Mureine biosynthesis in Dyella thiooxydans ATSB10

Genome GCF_001641285.1 (Gammaproteobacteria); 10 of 11 orthologous groups present.

- MurA, UDP-N-acetylglucosamine enolpyruvyl transferase (COG0766; EC 2.5.1.7): ATSB10_RS18790 (WP_017462141.1, 419 aa)
  phosphoenolpyruvate + UDP-N-acetyl-alpha-D-glucosamine = UDP-N-acetyl-3-O-(1-carboxyvinyl)-alpha-D-glucosamine + phosphate
- MurB, UDP-N-acetylmuramate dehydrogenase (COG0812; 1.3.1.98): ATSB10_RS03315 (WP_236886485.1, 348 aa)
  UDP-N-acetyl-alpha-D-muramate + NADP(+) = UDP-N-acetyl-3-O-(1-carboxyvinyl)-alpha-D-glucosamine + NADPH + H(+)
- MurC, UDP-N-acetylmuramate-alanine ligase (COG0773; EC 6.3.2.8): ATSB10_RS11165 (WP_063672863.1, 479 aa), ATSB10_RS16655 (WP_063673847.1, 454 aa)
  UDP-N-acetyl-alpha-D-muramate + L-alanine + ATP = UDP-N-acetyl-alpha-D-muramoyl-L-alanine + ADP + phosphate + H(+)
- MurD, UDP-N-acetylmuramoylalanine-D-glutamate ligase (COG0771; EC 6.3.2.9): ATSB10_RS18605 (WP_063674583.1, 451 aa)
  UDP-N-acetyl-alpha-D-muramoyl-L-alanine + D-glutamate + ATP = UDP-N-acetyl-alpha-D-muramoyl-L-alanyl-D-glutamate + ADP + phosphate + H(+)
- MurE, UDP-N-acetylmuramyl tripeptide synthase (COG0769; EC 6.3.2.13): ATSB10_RS11190 (WP_063672874.1, 492 aa)
  UDP-N-acetyl-alpha-D-muramoyl-L-alanyl-D-glutamate + meso-2,6-diaminopimelate + ATP = UDP-N-acetyl-alpha-D-muramoyl-L-alanyl-gamma-D-glutamyl-meso-2,6-diaminopimelate + ADP + phosphate + H(+)
- MurF, UDP-N-acetylmuramyl pentapeptide synthase (COG0770; EC 6.3.2.10): ATSB10_RS11185 (WP_063672871.1, 455 aa)
  UDP-N-acetyl-alpha-D-muramoyl-L-alanyl-gamma-D-glutamyl-L-lysine + D-alanyl-D-alanine + ATP = UDP-N-acetyl-alpha-D-muramoyl-L-alanyl-gamma-D-glutamyl-L-lysyl-D-alanyl-D-alanine + ADP + phosphate + H(+)
- Rfe, UDP-N-acetylmuramyl pentapeptide phosphotransferase/UDP-N-acetylglucosamine-1-phosphate transferase (COG0472; EC 2.7.8.13): ATSB10_RS05460 (WP_063671106.1, 341 aa), ATSB10_RS11180 (WP_063672868.1, 360 aa), ATSB10_RS11465 (WP_063672947.1, 390 aa)
  UDP-N-acetyl-alpha-D-muramoyl-L-alanyl-gamma-D-glutamyl-L-lysyl-D-alanyl-D-alanine + di-trans,octa-cis-undecaprenyl phosphate = Mur2Ac(oyl-L-Ala-gamma-D-Glu-L-Lys-D-Ala-D-Ala)-di-trans,octa-cis-undecaprenyl diphosphate + UMP
- MurG, UDP-N-acetylglucosamine:LPS N-acetylglucosamine transferase (COG0707; EC 2.4.1.227): ATSB10_RS11170 (WP_017460216.1, 358 aa)
  Mur2Ac(oyl-L-Ala-gamma-D-Glu-L-Lys-D-Ala-D-Ala)-di-trans,octa-cis-undecaprenyl diphosphate + UDP-N-acetyl-alpha-D-glucosamine = beta-D-GlcNAc-(1->4)-Mur2Ac(oyl-L-Ala-gamma-D-Glu-L-Lys-D-Ala-D-Ala)-di-trans,octa-cis-undecaprenyl diphosphate + UDP + H(+)
- DdlA, D-alanine-D-alanine ligase (COG1181; EC 6.3.2.4): ATSB10_RS11160 (WP_063672860.1, 319 aa)
  2 D-alanine + ATP = D-alanyl-D-alanine + ADP + phosphate + H(+)
- Alr, Alanine racemase (COG0787; EC 5.1.1.1): ATSB10_RS08080 (WP_063671952.1, 362 aa)
  L-alanine = D-alanine
Not found in this genome: MurI (COG0796)
